Organism: Canis lupus familiaris

Receptors in cell-cell communication lists:
1. PTPRA: listed by ConnectomeDB2025; inferred from the human pair; PMID 36178190

Ligand: GAS1